One subsystem of EMBL GEMs Mycoplasma elephantis ATCC 51980, a genome-scale metabolic model of Mycoplasma elephantis ATCC 51980: 4 reactions and 4 genes.
The model file names no subsystems; reactions are grouped by the subsystem or pathway that their identifiers have in BiGG, VMH, KEGG or MetaCyc, so a group may be only a fragment of its pathway.

1. CTP synthase (glutamine), EC 6.3.4.2
   ATP + L-Glutamine + H2O + UTP -> ADP + CTP + L-Glutamate + 2 H+ + Phosphate  (cytosol)
   Genes: WP_027334132.1

2. IMP dehydrogenase, EC 1.1.1.205
   H2O + IMP + NAD+ -> H+ + NADH + Xanthosine 5'-phosphate  (cytosol)

3. GMP synthase, EC 6.3.5.2
   ATP + L-Glutamine + H2O + Xanthosine 5'-phosphate -> AMP + L-Glutamate + GMP + 2 H+ + Diphosphate  (cytosol)
   Genes: WP_027334113.1 or WP_036437112.1

4. Guanylate kinase  GMPdATP, EC 2.7.4.8
   DATP + GMP <-> DADP + GDP  (cytosol)
   Genes: WP_027334027.1

Genes: WP_027334132.1, WP_027334027.1, WP_027334113.1, WP_036437112.1

Subsystem: Purine and Pyrimidine Biosynthesis